# ribose 5-phosphate isomerase deficiency pathway

Organism: Mus musculus
Source: Rat Genome Database Pathway Ontology annotations
Evidence codes: ISO sequence orthology

A disorder due to alteration in the pentose phosphate metabolic pathway.

Genes annotated directly: ISO from SMPDB (15):
Aldoa, Dera, Fbp1, G6pdx, Gpi1, Pfkl, Pgd, Pgls, Pgm1, Prps1l1, Rbks, Rpe, Rpia, Taldo1, Tkt

Identifier: PW:0001704
Parent terms: is a inborn error of carbohydrate metabolism pathway
